A KEGG organism pathway
Organism: Pseudofrankia inefficax (Prokaryotes > Bacteria > Actinomycetota > Pseudofrankia)
Derived from the reference map by orthology, which does not show that the pathway is active here.

## Reaction sequence 1
1) L-Aspartate => 4-Phospho-L-aspartate. ATP + L-Aspartate <=> ADP + 4-Phospho-L-aspartate (R00480, EC 2.7.2.4). Catalysed by aspartate kinase: FraEuI1c_6876.
2) 4-Phospho-L-aspartate => L-Aspartate 4-semialdehyde. L-Aspartate 4-semialdehyde + Orthophosphate + NADP+ <=> 4-Phospho-L-aspartate + NADPH + H+ (R02291, EC 1.2.1.11). Catalysed by aspartate-semialdehyde dehydrogenase: FraEuI1c_6877.
3) L-Aspartate 4-semialdehyde <=> L-Homoserine. L-Homoserine + NAD+ <=> L-Aspartate 4-semialdehyde + NADH + H+ (R01773, EC 1.1.1.3). Catalysed by homoserine dehydrogenase: FraEuI1c_0923. Alternatively: L-Homoserine + NADP+ <=> L-Aspartate 4-semialdehyde + NADPH + H+ (R01775, EC 1.1.1.3). Catalysed by homoserine dehydrogenase: FraEuI1c_0923.
4) L-Homoserine => O-Phospho-L-homoserine. ATP + L-Homoserine <=> ADP + O-Phospho-L-homoserine (R01771, EC 2.7.1.39). Catalysed by homoserine kinase: FraEuI1c_0925.
5) O-Phospho-L-homoserine => L-Threonine. O-Phospho-L-homoserine + H2O <=> L-Threonine + Orthophosphate (R01466, EC 4.2.3.1). Catalysed by threonine synthase: FraEuI1c_0137, FraEuI1c_0924.

## Reaction sequence 2
1) Glycine + Lipoylprotein <=> [Protein]-S8-aminomethyldihydrolipoyllysine + CO2 (R03425, EC 1.4.4.2). Catalysed by glycine cleavage system P protein (glycine dehydrogenase): FraEuI1c_0513.
2) [Protein]-S8-aminomethyldihydrolipoyllysine + Tetrahydrofolate <=> Dihydrolipoylprotein + 5,10-Methylenetetrahydrofolate + Ammonia (R04125, EC 2.1.2.10). Catalysed by glycine cleavage system T protein (aminomethyltransferase): FraEuI1c_1770.
3) Dihydrolipoylprotein => Lipoylprotein. Dihydrolipoylprotein + NAD+ <=> Lipoylprotein + NADH + H+ (R03815, EC 1.8.1.4). Catalysed by dihydrolipoyl dehydrogenase: FraEuI1c_1769.
4) From the substrate of step 2: Glycine + Tetrahydrofolate => Ammonia + 5,10-Methylenetetrahydrofolate. Glycine + Tetrahydrofolate + NAD+ <=> 5,10-Methylenetetrahydrofolate + Ammonia + CO2 + NADH + H+ (R01221, EC 1.4.1.27). Catalysed by glycine cleavage system P protein (glycine dehydrogenase): FraEuI1c_0513; dihydrolipoyl dehydrogenase: FraEuI1c_1769; glycine cleavage system T protein (aminomethyltransferase): FraEuI1c_1770; glycine cleavage system H protein: FraEuI1c_2944.

## Reaction sequence 3 (genes listed for only part of it)
1) Betaine => N,N-Dimethylglycine. Reaction R13016. No gene is listed for this step.
2) N,N-Dimethylglycine => Sarcosine. N,N-Dimethylglycine + Tetrahydrofolate + Oxygen <=> Sarcosine + 5,10-Methylenetetrahydrofolate + Hydrogen peroxide (R01564, EC 1.5.3.10). Catalysed by dimethylglycine oxidase: FraEuI1c_1272.
3) Sarcosine => Glycine. Sarcosine + H2O + Oxygen <=> Glycine + Formaldehyde + Hydrogen peroxide (R00610, EC 1.5.3.1). Catalysed by sarcosine oxidase: FraEuI1c_1271.
4) Glycine <=> L-Serine. 5,10-Methylenetetrahydrofolate + Glycine + H2O <=> Tetrahydrofolate + L-Serine (R00945, EC 2.1.2.1). Catalysed by glycine hydroxymethyltransferase: FraEuI1c_5151.
5) L-Serine => Pyruvate. L-Serine <=> Pyruvate + Ammonia (R00220, EC 4.3.1.19). Catalysed by threonine dehydratase: FraEuI1c_6183.

## Reaction sequence 4 (genes listed for only part of it)
1) 3-Phospho-D-glycerate <=> 3-Phosphonooxypyruvate. 3-Phospho-D-glycerate + NAD+ <=> 3-Phosphonooxypyruvate + NADH + H+ (R01513, EC 1.1.1.95). Catalysed by D-3-phosphoglycerate dehydrogenase / 2-oxoglutarate reductase: FraEuI1c_1016, FraEuI1c_3545, FraEuI1c_5629.
2) 3-Phosphonooxypyruvate <=> O-Phospho-L-serine. O-Phospho-L-serine + 2-Oxoglutarate <=> 3-Phosphonooxypyruvate + L-Glutamate (R04173, EC 2.6.1.52). Catalysed by phosphoserine aminotransferase: FraEuI1c_7096.
3) O-Phospho-L-serine => L-Serine. Reaction R00582. No gene is listed for this step.

## Further reactions
  L-Serine + L-Homocysteine => L-Cystathionine. L-Serine + L-Homocysteine <=> L-Cystathionine + H2O (R01290, EC 4.2.1.22). Catalysed by cystathionine beta-synthase: FraEuI1c_6723.
  Betaine aldehyde => Betaine. Betaine aldehyde + NAD+ + H2O <=> Betaine + NADH + 2 H+ (R02565, EC 1.2.1.8). Catalysed by betaine-aldehyde dehydrogenase: FraEuI1c_0785.
  Betaine aldehyde => Betaine. Betaine aldehyde + NADP+ + H2O <=> Betaine + NADPH + 2 H+ (R02566, EC 1.2.1.8). Catalysed by betaine-aldehyde dehydrogenase: FraEuI1c_0785.
  L-Threonine <=> Glycine. L-Threonine <=> Glycine + Acetaldehyde (R00751, EC 4.1.2.48). Catalysed by threonine aldolase: FraEuI1c_3569.
  Aminoacetone => Methylglyoxal. Aminoacetone + H2O + Oxygen <=> Methylglyoxal + Ammonia + Hydrogen peroxide (R02529, EC 1.4.3.21). Catalysed by primary-amine oxidase: FraEuI1c_0778.
  Glycine <=> L-Allothreonine. L-Allothreonine <=> Glycine + Acetaldehyde (R06171, EC 4.1.2.48). Catalysed by threonine aldolase: FraEuI1c_3569.
  L-Threonine => 2-Oxobutanoate. L-Threonine <=> 2-Oxobutanoate + Ammonia (R00996, EC 4.3.1.19). Catalysed by threonine dehydratase: FraEuI1c_6183.
  L-Serine => L-Cysteine. L-Serine + Hydrogen sulfide <=> L-Cysteine + H2O (R00891, EC 4.2.1.22). Catalysed by cystathionine beta-synthase: FraEuI1c_6723.
  L-Serine => L-Tryptophan. L-Serine + Indoleglycerol phosphate <=> L-Tryptophan + D-Glyceraldehyde 3-phosphate + H2O (R02722, EC 4.2.1.20). Catalysed by tryptophan synthase alpha chain: FraEuI1c_4970; tryptophan synthase beta chain: FraEuI1c_4971.
  D-Glycerate => 2-Phospho-D-glycerate. D-Glycerate + ATP <=> 2-Phospho-D-glycerate + ADP (R08572, EC 2.7.1.165). Catalysed by glycerate 2-kinase: FraEuI1c_0056.
  2-Phospho-D-glycerate <=> 3-Phospho-D-glycerate (R01518, EC 5.4.2.11). Catalysed by 2,3-bisphosphoglycerate-dependent phosphoglycerate mutase: FraEuI1c_6326.

The pathway described above: Glycine, serine and threonine metabolism - Pseudofrankia inefficax
KEGG pathway fri00260
Class: Metabolism > Amino acid metabolism

## Modules complete in this genome
  Threonine biosynthesis, aspartate => homoserine => threonine (M00018)
  Glycine cleavage system (M00621)
